Lipoprotein biosynthesis (diacylglyceryl transfer) in Amphibacillus marinus

Class: Protein modification. Proteins placed by automatic annotation (unreviewed entries).

Member: phosphatidylglycerol--prolipoprotein diacylglyceryl transferase (EC 2.5.1.145). Genes: lgt (SAMN04488134_11111, A0A1H8RRQ4)
  L-cysteinyl-[prolipoprotein] + a 1,2-diacyl-sn-glycero-3-phospho-(1'-sn-glycerol) = an S-1,2-diacyl-sn-glyceryl-L-cysteinyl-[prolipoprotein] + sn-glycerol 1-phosphate + H(+) [RHEA:56712]
